Chorismate biosynthesis in Nostoc commune NIES-4072

Class: Metabolic intermediate biosynthesis. Proteins placed by automatic annotation (unreviewed entries).

Sub-pathway: chorismate from D-erythrose 4-phosphate and phosphoenolpyruvate
Step 1 of 7: 3-deoxy-7-phosphoheptulonate synthase (EC 2.5.1.54). Genes: NIES4072_37970 (A0A2R5FV93)
  D-erythrose 4-phosphate + phosphoenolpyruvate + H2O = 7-phospho-2-dehydro-3-deoxy-D-arabino-heptonate + phosphate [RHEA:14717]
Step 2 of 7: 3-dehydroquinate synthase (EC 4.2.3.4). Genes: aroB (NIES4072_09930, A0A2R5FFL8)
  7-phospho-2-dehydro-3-deoxy-D-arabino-heptonate = 3-dehydroquinate + phosphate [RHEA:21968]
Step 3 of 7: 3-dehydroquinate dehydratase (EC 4.2.1.10). Genes: aroQ (NIES4072_47790, A0A2R5FQQ1)
  3-dehydroquinate = 3-dehydroshikimate + H2O [RHEA:21096]
Step 4 of 7: shikimate dehydrogenase (NADP(+)) (EC 1.1.1.25). Genes: aroE (NIES4072_55620, A0A2R5G072)
  shikimate + NADP(+) = 3-dehydroshikimate + NADPH + H(+) [RHEA:17737]
Step 5 of 7: shikimate kinase (EC 2.7.1.71). Genes: aroK (NIES4072_09130, A0A2R5FNR8)
  shikimate + ATP = 3-phosphoshikimate + ADP + H(+) [RHEA:13121]
Step 6 of 7: 3-phosphoshikimate 1-carboxyvinyltransferase (EC 2.5.1.19). Genes: aroA (NIES4072_37220, A0A2R5FV26)
  3-phosphoshikimate + phosphoenolpyruvate = 5-O-(1-carboxyvinyl)-3-phosphoshikimate + phosphate [RHEA:21256]
Step 7 of 7: chorismate synthase (EC 4.2.3.5). Genes: aroC (NIES4072_13390, A0A2R5FJP7)
  5-O-(1-carboxyvinyl)-3-phosphoshikimate = chorismate + phosphate [RHEA:21020]
